Pathway: Cadherin signaling - Lutra lutra (Eurasian river otter)
KEGG pathway llv04519
Organism: Lutra lutra (Eurasian river otter) (Eukaryotes > Animals > Mammals > Carnivora)
Derived from the reference map by orthology, which does not show that the pathway is active here.

[Interactions and regulation (reference wiring, genes placed by orthology)]
The complex of WASF1 + ABI2 + BRK1/125096712 [C3ORF10] + NCKAP1/NCKAP1L + CYFIP2/CYFIP1 activates ARPC5L group (ARPC5L, ARPC5, ARPC4, ARPC3, ARPC1B, ARPC1A, ACTR3B, ACTR3, ACTR2, ARPC2, 125082686 [ARPC3], 125089149 [ARPC3], 125091865 [ARPC3], 125100740 [ARPC1A_B], 125100881 [ARPC1A_B], 125103129 [ACTR3], 125105596 [ACTR3], 125087769 [ARPC2]).
ARPC5L group activates ACTG1 group (ACTG1, ACTB, 125092924 [ACTB_G1], 125093566 [ACTB_G1], 125102727 [ACTB_G1]).
WNT16 group (WNT16, WNT4, WNT1, WNT2, WNT2B, WNT3, WNT3A, WNT5A, WNT5B, WNT6, WNT7B, WNT7A, WNT8B, WNT8A, WNT10A, WNT10B, WNT11, WNT9B, WNT9A) activates the complex of LRP5/LRP6 + FZD10 group (FZD10, FZD9, FZD2, FZD5, FZD8, FZD3, FZD1, FZD7, FZD4, FZD6).
The complex of LRP5/LRP6 + FZD10 group activates DVL2/DVL1/DVL3.
DVL2/DVL1/DVL3 inhibits the complex of GSK3B + AXIN1/AXIN2 + APC2/APC.
CDH2 group (CDH2, CDH3, CDH4, CDH5, CDH7, CDH11, CDH12, CDH13, CDH15, CDH16, CDH17, CDH18, CDH20, CDH19, CDH26, CDH23, CDH22, 125101003 [CDH10], 125089117 [CDH1], 125089388 [CDH1]) dissociates from CTNND1/CTNND2 and CTNNB1.
CTNND1/CTNND2 activates VAV2/VAV1/VAV3.
CTNND1/CTNND2 inhibits RHOA.
VAV2/VAV1/VAV3 activates CDC42/125094750 [CDC42]/125107993 [CDC42] and RAC1 group (RAC1, RAC2, RAC3, 125101158 [RAC1]).
RHOA activates ROCK1/ROCK2.
ROCK1/ROCK2 indirectly activates CHUK/IKBKB/IKBKG.
CHUK/IKBKB/IKBKG phosphorylates NFKBIA.
NFKBIA dissociates from the complex of NFKB1 + RELA.
CTNNB1 indirectly activates CTNNB1.
CTNNB1 dissociates from CTNNA3/CTNNA1/CTNNA2.
CTNNB1 activates the complex of LEF1 group (LEF1, TCF7, TCF7L2, TCF7L1) + CREBBP/EP300.
CTNNA3/CTNNA1/CTNNA2 inhibits CHUK/IKBKB/IKBKG.
GSK3B inhibits CTNNB1 by phosphorylation.
The complex of PCDHAC1 group (PCDHAC1, 125099906 [PCDHA], 125099907 [PCDHA], 125099909 [PCDHA], 125099911 [PCDHA], 125099912 [PCDHA], 125099913 [PCDHA], 125100851 [PCDHA], 125100853 [PCDHA], 125101165 [PCDHA]) + 125099924 [PCDHB]/125099926 [PCDHB]/125100091 [PCDHB] inhibits PTK2B and PTK2.
PTK2B inhibits RAC1 group.
PTK2B inhibits GSK3B by phosphorylation.
RAC1 group activates WASF1.
AXIN1/AXIN2 activates the complex of GSK3B + APC2/APC + CSNK1A1/125096218 [CSNK1A].
PPP1R1B inhibits PPP1CA/PPP1CC/PPP1CB.
CDH2 group binds CTNNB1, JUP/125082256 [JUP] and CTNND1/CTNND2.
CDH2 group activates EGFR/ERBB2, FGFR1, MET, FLT4/KDR, IGF1R and PDGFRA/PDGFRB.
CTNND1/CTNND2 activates ARHGAP35.
ARHGAP35 inhibits RHOA.
JUP/125082256 [JUP] binds CTNNA3/CTNNA1/CTNNA2.
CTNNA3/CTNNA1/CTNNA2 binds LIMD1/WTIP/AJUBA, ACTG1 group and AFDN group (AFDN, LIMA1, TJP1, VCL, ACTN4, ACTN1, 125104767 [FMN1]).
CTNNA3/CTNNA1/CTNNA2 activates the complex of WWC1 + NF2.
LIMD1/WTIP/AJUBA indirectly activates the complex of TEAD1 group (TEAD1, TEAD2, TEAD3, TEAD4) + YAP1/WWTR1.
LIMD1/WTIP/AJUBA inhibits the complex of LATS2/LATS1 + MOB1A.
The complex of LATS2/LATS1 + MOB1A inhibits the complex of TEAD1 group + YAP1/WWTR1 by phosphorylation.
AFDN group binds ACTG1 group.
CTNNB1 binds CTNNA3/CTNNA1/CTNNA2.
WWC1 activates the complex of LATS2/LATS1 + MOB1A.
NF2 activates the complex of SAV1 + STK3.
The complex of SAV1 + STK3 activates LATS2/LATS1 by phosphorylation.
PCDH7 group (PCDH7, PCDH20, PCDH1, 125094686 [PCDHD1]) inhibits PPP1CA/PPP1CC/PPP1CB and CTNNB1.
PCDH19 indirectly activates the complex of GSK3B + APC2/APC + CSNK1A1/125096218 [CSNK1A].
TAOK3/TAOK1/TAOK2 activates MAP2K3 by phosphorylation.
MAP2K3 activates MAPK14 group (MAPK14, MAPK13, MAPK12, MAPK11, 125096321 [P38]) by phosphorylation.
MAPK14 group activates the complex of CDH2 + TAOK3/TAOK1/TAOK2.
EGFR/ERBB2 indirectly activates RRAS2 group (RRAS2, MRAS, HRAS, KRAS, NRAS, RRAS).
RRAS2 group activates RAF1.
RAF1 activates MAP2K1/MAP2K2 by phosphorylation.
MAP2K1/MAP2K2 activates MAPK1/MAPK3 by phosphorylation.
PCDH19 binds GABRA2 group (GABRA2, GABRA1, GABRA5, GABRB3, GABRD, GABRE, GABRP, GABRQ) and the complex of WASF1 + ABI2 + BRK1/125096712 [C3ORF10] + NCKAP1/NCKAP1L + CYFIP2/CYFIP1.
The complex of WASF1 + ABI2 + BRK1/125096712 [C3ORF10] + NCKAP1/NCKAP1L + CYFIP2/CYFIP1 activates ARPC5L group.
ACTG1 group indirectly activates CDH2 and GABRA2 group.
DSG1 binds ERBIN.
ERBIN inhibits SHOC2.
SHOC2 activates RRAS2 group.
DSG3 binds PKP1.
PKP1 inhibits the complex of YWHAZ group (YWHAZ, YWHAB, YWHAQ, YWHAE, YWHAH, YWHAG, 125093034 [YWHAB_Q_Z], 125093393 [YWHAB_Q_Z], 125093581 [YWHAB_Q_Z], 125094736 [YWHAB_Q_Z], 125107588 [YWHAE], 125108683 [YWHAE]) + YAP1/WWTR1.
PKP2 indirectly activates YAP1/WWTR1.
PCDH15 binds CDH23.
CDH23 binds USH1C/USH1G.
USH1C/USH1G binds MYO1G group (MYO1G, MYO1H, MYO1F, MYO1C, MYO1D, MYO1B, MYO1E, MYO1A, MYO7A).
CDH23 binds PCDH15.
PCDH15 binds the complex of LHFPL3 group (LHFPL3, LHFPL1, LHFPL6, LHFPL2, LHFPL5, LHFPL4) + TMIE + TMC1 group (TMC1, TMC6, TMC8, TMC4, TMC5, TMC7, TMC3, TMC2) + CIB2.
WNT16 group activates the complex of LRP5/LRP6 + FZD10 group.
The complex of LRP5/LRP6 + FZD10 group indirectly activates CTNNB1.
CTNNB1 activates the complex of LEF1 group + CREBBP/EP300.
The complex of DSG4 group (DSG4, DSG1, DSG2, DSG3) + DSC1/DSC2/DSC3 binds the complex of PKP3/PKP1/PKP2 + DSP + JUP/125082256 [JUP].
The complex of DSG4 group + DSC1/DSC2/DSC3 indirectly activates GJA1/125091738 [GJA1] and SCN3B group (SCN3B, SCN1B, SCN2B, SCN4B, SCN5A).
The complex of PKP3/PKP1/PKP2 + DSP + JUP/125082256 [JUP] binds KRT35 group (KRT35, KRT10, KRT12, KRT39, KRT20, KRT23, KRT40, KRT38, KRT32, KRT34, KRT26, KRT25, KRT36, KRT15, KRT24, KRT18, KRT3, KRT79, KRT77, KRT4, KRT78, KRT5, KRT84, KRT75, KRT74, KRT71, KRT72, KRT82, KRT7, KRT8, KRT80, KRT2, DES, VIM, 125086668 [KRT1], 125087349 [KRT1], 125087350 [KRT1], 125087351 [KRT1], 125087352 [KRT1], 125087354 [KRT1], 125087547 [KRT1], 125087548 [KRT1], 125087549 [KRT1], 125087551 [KRT1], 125087692 [KRT1], 125087793 [KRT1], 125104175 [KRT1], 125106422 [KRT2], 125106423 [KRT2], 125106560 [KRT2], 125106561 [KRT2], 125106564 [KRT2], 125106566 [KRT2], 125106570 [KRT2], 125106571 [KRT2], 125106572 [KRT2], 125106574 [KRT2], 125106575 [KRT2], 125106902 [KRT2], 125106903 [KRT2], 125095918 [VIM]).
JUP/125082256 [JUP] inhibits CTNNB1.
125094097 [DCHS1_2] binds FAT4.
FAT4 binds the complex of MPDZ + PALS1 and ATN1/RERE.
CELSR3/CELSR2/CELSR1 binds the complex of CELSR3/CELSR2/CELSR1 + VANGL2/VANGL1.
FAT3/FAT1/FAT2 binds ATN1/RERE, ABI2 group (ABI2, NCKAP1, NCKAP1L, CYFIP2, CYFIP1, BRK1, WASF1, 125096712 [C3ORF10]) and EVL/ENAH/VASP.
VANGL2/VANGL1 activates PRICKLE3 group (PRICKLE3, PRICKLE4, PRICKLE1, PRICKLE2).
WNT5A/WNT5B/WNT11 activates the complex of CELSR3/CELSR2/CELSR1 + FZD10 group.
The complex of CELSR3/CELSR2/CELSR1 + FZD10 group activates the complex of DVL2/DVL1/DVL3 + ANKRD6.
The complex of DVL2/DVL1/DVL3 + ANKRD6 activates DAAM2/DAAM1.
The complex of DVL2/DVL1/DVL3 + ANKRD6 indirectly activates RAC1 group.
DAAM2/DAAM1 dissociates from RHOA.
RHOA indirectly activates MAPK8/MAPK10/MAPK9.
RAC1 group indirectly activates MAPK8/MAPK10/MAPK9.

[Genes]
WNT2 (125081085): protein Wnt-2 [K00182]
WNT2B (125098175): protein Wnt-2b isoform X1 [K00182]
WNT3 (125088073): proto-oncogene Wnt-3 isoform X1 [K00312]
WNT3A (125101036): protein Wnt-3a [K00312]
WNT4 (125098580): protein Wnt-4 isoform X1 [K00408]
WNT5A (125078671): protein Wnt-5a isoform X1 [K00444]
WNT5B (125107157): protein Wnt-5b isoform X1 [K00444]
WNT6 (125095143): protein Wnt-6 [K00445]
WNT7B (125107901): protein Wnt-7b isoform X1 [K00572]
WNT7A (125108174): protein Wnt-7a [K00572]
WNT8B (125085171): protein Wnt-8b [K00714]
WNT8A (125100301): protein Wnt-8a [K00714]
WNT9B (125088110): protein Wnt-9b [K01064]
WNT9A (125100593): protein Wnt-9a isoform X1 [K01064]
WNT10A (125096183): protein Wnt-10a isoform X1 [K01357]
WNT10B (125107986): protein Wnt-10b [K01357]
WNT11 (125079445): LOW QUALITY PROTEIN: protein Wnt-11-like [K01384]
WNT16 (125080356): protein Wnt-16 [K01558]
APC2 (125088522): adenomatous polyposis coli protein 2-like isoform X1 [K02085]
APC (125100483): adenomatous polyposis coli protein isoform X1 [K02085]
CTNNB1 (125106092): catenin beta 1 [K02105]
AXIN1 (125090605): axin-1 isoform X1 [K02157]
FZD2 (125087982): frizzled 2 [K02235]
FZD3 (125092957): frizzled 3 [K02329]
DVL2 (125087806): segment polarity protein dishevelled [K02353]
DVL1 (125097045): segment polarity protein dishevelled [K02353]
DVL3 (125101157): segment polarity protein dishevelled [K02353]
FZD4 (125078464): frizzled-4 [K02354]
FZD5 (125095037): frizzled 5/8 [K02375]
FZD8 (125107368): frizzled 5/8 [K02375]
FZD6 (125098261): frizzled 6 [K02376]
FZD1 (125080933): frizzled 1/7 [K02432]
FZD7 (125095704): frizzled 1/7 [K02432]
NFKB1 (125093224): nuclear factor NF-kappa-B p105 subunit isoform X1 [K02580]
TCF7 (125099902): transcription factor 7 isoform X1 [K02620]
HRAS (125078621): GTPase HRas isoform X1 [K02833]
FZD10 (125082700): frizzled-10 [K02842]
FZD9 (125090242): frizzled-9 [K02842]
LRP5 (125078425): low-density lipoprotein receptor-related protein 5 [K03068]
LRP6 (125106478): low-density lipoprotein receptor-related protein 6 [K03068]
GSK3B (125097853): glycogen synthase kinase-3 beta isoform X1 [K03083; EC 2.7.11.26]
WNT1 (125107370): proto-oncogene Wnt-1 [K03209]
EGFR (125080419): epidermal growth factor receptor [K04361; EC 2.7.10.1]
FGFR1 (125092758): fibroblast growth factor receptor 1 isoform X1 [K04362; EC 2.7.10.1]
PDGFRA (125093724): platelet-derived growth factor receptor alpha [K04363; EC 2.7.10.1]
RAF1 (125108469): RAF proto-oncogene serine/threonine-protein kinase isoform X1 [K04366; EC 2.7.11.1]
MAP2K1 (125105594): dual specificity mitogen-activated protein kinase kinase 1 isoform X1 [K04368; EC 2.7.12.2]
MAP2K2 (125086704): dual specificity mitogen-activated protein kinase kinase 2 [K04369; EC 2.7.12.2]
MAPK1 (125081690): mitogen-activated protein kinase 1 [K04371; EC 2.7.11.24]
MAPK3 (125090203): mitogen-activated protein kinase 3 [K04371; EC 2.7.11.24]
AXIN2 (125087597): axin-2 isoform X1 [K04385]
RAC1 (125090900): ras-related C3 botulinum toxin substrate 1 [K04392]
125101158: ras-related C3 botulinum toxin substrate 1-like [K04392]
125094750: cell division control protein 42 homolog [K04393]
CDC42 (125097697): cell division control protein 42 homolog isoform X1 [K04393]
125107993: cell division control protein 42 homolog [K04393]
STK3 (125097698): serine/threonine kinase 3 [K04412]
TAOK3 (125082556): serine/threonine-protein kinase TAO3 [K04429; EC 2.7.11.1]
TAOK1 (125087186): serine/threonine-protein kinase TAO1 [K04429; EC 2.7.11.1]
TAOK2 (125090334): serine/threonine-protein kinase TAO2 isoform X1 [K04429; EC 2.7.11.1]
MAP2K3 (125087473): dual specificity mitogen-activated protein kinase kinase 3 [K04432; EC 2.7.12.2]
MAPK8 (125084526): mitogen-activated protein kinase 8 isoform X1 [K04440; EC 2.7.11.24]
MAPK10 (125093137): mitogen-activated protein kinase 10 isoform X1 [K04440; EC 2.7.11.24]
MAPK9 (125099732): mitogen-activated protein kinase 9 isoform X1 [K04440; EC 2.7.11.24]
125096321: mitogen-activated protein kinase 13-like [K04441; EC 2.7.11.24]
MAPK14 (125101777): mitogen-activated protein kinase 14 isoform X1 [K04441; EC 2.7.11.24]
MAPK13 (125103018): mitogen-activated protein kinase 13 [K04441; EC 2.7.11.24]
MAPK12 (125106184): mitogen-activated protein kinase 12 isoform X1 [K04441; EC 2.7.11.24]
MAPK11 (125106185): mitogen-activated protein kinase 11 isoform X1 [K04441; EC 2.7.11.24]
CHUK (125084339): LOW QUALITY PROTEIN: inhibitor of nuclear factor kappa-B kinase subunit alpha-like [K04467; EC 2.7.11.10]
TCF7L1 (125108462): transcription factor 7-like 1 isoform X1 [K04490]
TCF7L2 (125084325): transcription factor 7-like 2 isoform X1 [K04491]
LEF1 (125093264): lymphoid enhancer-binding factor 1 isoform X1 [K04492]
CREBBP (125091150): CREB-binding protein isoform X1 [K04498; EC 2.3.1.48]
EP300 (125106189): histone acetyltransferase p300 [K04498; EC 2.3.1.48]
PSEN1 (125103933): presenilin 1 [K04505; EC 3.4.23.-]
VANGL2 (125085920): vang-like [K04510]
VANGL1 (125097736): vang-like [K04510]
PRICKLE3 (125091981): prickle [K04511]
PRICKLE4 (125102810): prickle [K04511]
PRICKLE1 (125107139): prickle [K04511]
PRICKLE2 (125110287): prickle [K04511]
DAAM2 (125102127): disheveled-associated activator of morphogenesis 2 isoform X1 [K04512]
DAAM1 (125104357): disheveled-associated activator of morphogenesis 1 [K04512]
RHOA (125080203): transforming protein RhoA [K04513]
ROCK1 (125081945): rho-associated protein kinase 1 isoform X1 [K04514; EC 2.7.11.39]
PSEN2 (125085890): presenilin 2 [K04522; EC 3.4.23.-]
CELSR1 (125106725): cadherin EGF LAG seven-pass G-type receptor 1 [K04600]
CELSR2 (125098027): cadherin EGF LAG seven-pass G-type receptor 2 [K04601]
CELSR3 (125080611): cadherin EGF LAG seven-pass G-type receptor 3 [K04602]
NFKBIA (125105211): NF-kappa-B inhibitor alpha [K04734]
RELA (125078405): transcription factor p65 isoform X1 [K04735]
SCN5A (125106367): voltage-gated sodium channel type V alpha [K04838]
SCN1B (125088448): voltage-gated sodium channel type I beta [K04845]
SCN2B (125078157): voltage-gated sodium channel type II beta [K04846]
SCN3B (125079558): voltage-gated sodium channel type III beta [K04847]
SCN4B (125078385): voltage-gated sodium channel type IV beta [K04848]
ERBB2 (125087205): receptor tyrosine-protein kinase erbB-2 [K05083; EC 2.7.10.1]
IGF1R (125105350): insulin-like growth factor 1 receptor isoform X1 [K05087; EC 2.7.10.1]
PDGFRB (125100170): platelet-derived growth factor receptor beta isoform X1 [K05089; EC 2.7.10.1]
FLT4 (125100265): vascular endothelial growth factor receptor 3 isoform X1 [K05097; EC 2.7.10.1]
KDR (125093732): vascular endothelial growth factor receptor 2 [K05098; EC 2.7.10.1]
MET (125080939): hepatocyte growth factor receptor isoform X1 [K05099; EC 2.7.10.1]
RYK (125104173): tyrosine-protein kinase RYK isoform X1 [K05128; EC 2.7.10.1]
GABRA2 (125093690): gamma-aminobutyric acid receptor subunit alpha-2 isoform X1 [K05175]
GABRA1 (125100736): gamma-aminobutyric acid receptor subunit alpha-1 [K05175]
GABRA5 (125105607): gamma-aminobutyric acid receptor subunit alpha-5 [K05175]
GABRB3 (125105549): gamma-aminobutyric acid receptor subunit beta-3 [K05181]
GABRD (125097028): gamma-aminobutyric acid receptor subunit delta [K05184]
GABRE (125091885): gamma-aminobutyric acid receptor subunit epsilon [K05185]
GABRP (125101320): gamma-aminobutyric acid receptor subunit pi [K05189]
GABRQ (125091884): gamma-aminobutyric acid receptor subunit theta [K05192]
ATN1 (125106085): atrophin-1 (dentatorubral-pallidoluysian atrophy protein) [K05626]
RERE (125096896): LOW QUALITY PROTEIN: arginine-glutamic acid dipeptide repeats protein-like [K05628]
125089117: cadherin-1-like [K05689]
125089388: cadherin-1 [K05689]
CTNND1 (125078477): catenin (cadherin-associated protein), delta 1 [K05690]
CTNNA3 (125084481): catenin alpha-3 isoform X1 [K05691]
CTNNA1 (125100014): catenin alpha-1 [K05691]
CTNNA2 (125109190): catenin alpha-2 isoform X1 [K05691]
ACTG1 (125087003): actin, cytoplasmic 2 [K05692]
ACTB (125090635): actin, cytoplasmic 1 [K05692]
125092924: actin, cytoplasmic 2-like [K05692]
125093566: actin, cytoplasmic 2-like [K05692]
125102727: actin, cytoplasmic 2-like [K05692]
ACTN4 (125088625): alpha-actinin-4 isoform X1 [K05699]
ACTN1 (125104302): alpha-actinin-1 isoform X1 [K05699]
VCL (125085203): vinculin isoform X1 [K05700]
TJP1 (125103911): tight junction protein ZO-1 isoform X1 [K05701]
AFDN (125102582): afadin [K05702]
PTK2 (125097541): focal adhesion kinase 1 isoform X1 [K05725; EC 2.7.10.2]
VAV2 (125083191): guanine nucleotide exchange factor VAV [K05730]
VAV1 (125086186): guanine nucleotide exchange factor VAV [K05730]
VAV3 (125097010): guanine nucleotide exchange factor VAV [K05730]
ARHGAP35 (125088515): rho GTPase-activating protein 35 [K05732]
ENAH (125085752): enabled [K05746]
CYFIP2 (125099808): cytoplasmic FMR1-interacting protein 2 [K05749]
CYFIP1 (125103670): cytoplasmic FMR1-interacting protein 1 isoform X1 [K05749]
NCKAP1 (125095835): NCK-associated protein 1 [K05750]
NCKAP1L (125107059): NCK-associated protein 1 [K05750]
ABI2 (125095022): abl interactor 2 [K05751]
125096712: chromosome 3 open reading frame 10 [K05752]
BRK1 (125108737): chromosome 3 open reading frame 10 [K05752]
WASF1 (125102283): wiskott-Aldrich syndrome protein family member 1 isoform X1 [K05753]
ARPC5L (125083440): actin-related protein 2/3 complex subunit 5-like protein [K05754]
ARPC5 (125086051): actin-related protein 2/3 complex subunit 5 [K05754]
ARPC4 (125109009): actin-related protein 2/3 complex subunit 4 [K05755]
ARPC3 (125082193): actin-related protein 2/3 complex subunit 3 [K05756]
125082686: actin-related protein 2/3 complex subunit 3-like [K05756]
125089149: actin-related protein 2/3 complex subunit 3-like [K05756]
125091865: actin-related protein 2/3 complex subunit 3 [K05756]
ARPC1B (125090250): actin-related protein 2/3 complex subunit 1B [K05757]
ARPC1A (125090251): actin-related protein 2/3 complex subunit 1A [K05757]
125100740: actin-related protein 2/3 complex subunit 1A [K05757]
125100881: actin-related protein 2/3 complex subunit 1A-like [K05757]
125087769: actin-related protein 2/3 complex subunit 2-like [K05758]
ARPC2 (125095082): actin-related protein 2/3 complex subunit 2 [K05758]
PTK2B (125092973): protein-tyrosine kinase 2-beta isoform X1 [K05871; EC 2.7.10.2]
PALS1 (125105205): MAGUK p55 subfamily member 5 [K06091]
MPDZ (125083250): multiple PDZ domain protein [K06095]
PSENEN (125088463): presenilin enhancer 2 [K06170]
NCSTN (125086257): nicastrin [K06171]
APH1A (125097877): gamma-secretase subunit APH-1 [K06172]
APH1B (125104961): gamma-secretase subunit APH-1 [K06172]
PPP1CA (125079640): serine/threonine-protein phosphatase PP1-alpha catalytic subunit [K06269; EC 3.1.3.16]
PPP1CC (125082090): serine/threonine-protein phosphatase PP1-gamma catalytic subunit [K06269; EC 3.1.3.16]
PPP1CB (125109268): serine/threonine-protein phosphatase PP1-beta catalytic subunit [K06269; EC 3.1.3.16]
VASP (125090033): vasodilator-stimulated phosphoprotein isoform X1 [K06274]
CDH5 (125089238): cadherin-5-like [K06533]
YWHAE (125087039): 14-3-3 protein epsilon isoform X1 [K06630]
125107588: 14-3-3 protein epsilon [K06630]
125108683: 14-3-3 protein epsilon-like [K06630]
MOB1A (125109061): MOB kinase activator 1A isoform X1 [K06685]
ADAM10 (125103845): disintegrin and metalloproteinase domain-containing protein 10 isoform X1 [K06704; EC 3.4.24.81]
CDH2 (125082138): cadherin-2 [K06736]
CDH3 (125089784): cadherin 3, type 1, P-cadherin [K06796]
CDH4 (125109462): cadherin 4, type 1, R-cadherin [K06797]
CDH7 (125082549): cadherin 7, type 2 [K06799]
125101003: cadherin 10, type 2, T2-cadherin [K06802]
CDH11 (125089312): cadherin 11, type 2, OB-cadherin [K06803]
CDH12 (125100884): cadherin 12, type 2, N-cadherin 2 [K06804]
CDH18 (125100871): cadherin 18, type 2 [K06805]
CDH19 (125082559): cadherin 19, type 2 [K06806]
CDH20 (125082560): cadherin 20, type 2 [K06807]
CDH13 (125089074): cadherin-13 isoform X1 [K06808]
CDH15 (125088723): cadherin 15, M-cadherin [K06809]
CDH16 (125088774): cadherin 16, KSP-cadherin [K06810]
CDH17 (125098686): cadherin 17, LI cadherin [K06811]
CDH22 (125109925): cadherin 22 [K06812]
CDH23 (125084855): cadherin 23 [K06813]
IKBKB (125094028): inhibitor of nuclear factor kappa-B kinase subunit beta [K07209; EC 2.7.11.10]
IKBKG (125091312): inhibitor of nuclear factor kappa-B kinase subunit gamma [K07210]
125091738: LOW QUALITY PROTEIN: gap junction alpha-1 protein-like [K07372]
GJA1 (125102792): gap junction alpha-1 protein [K07372]
DSG1 (125082153): desmoglein 1 [K07596]
DSG2 (125082152): desmoglein-2-like [K07597]
DSG3 (125082155): desmoglein 3 [K07598]
DSG4 (125082154): desmoglein 4 [K07599]
DSC1 (125082156): desmocollin 1 [K07600]
DSC2 (125082414): desmocollin-2-like isoform X1 [K07601]
DSC3 (125082520): desmocollin 3 [K07602]
125086668: keratin, type I cytoskeletal 9-like [K07604]
KRT35 (125087258): keratin, type I cuticular Ha5 [K07604]
KRT10 (125087291): keratin, type I cytoskeletal 10-like isoform X1 [K07604]
KRT12 (125087292): keratin, type I cytoskeletal 12-like [K07604]
KRT39 (125087293): keratin, type I cytoskeletal 39-like [K07604]
KRT20 (125087294): keratin, type I cytoskeletal 20-like [K07604]
KRT23 (125087295): keratin, type I cytoskeletal 23-like [K07604]
KRT40 (125087296): keratin, type I cytoskeletal 40 [K07604]
KRT38 (125087347): keratin, type I cuticular Ha8-like [K07604]
KRT32 (125087348): keratin, type I cuticular Ha2-like [K07604]
125087349: keratin, type I cuticular Ha7-like [K07604]
125087350: keratin, type I cuticular Ha7-like [K07604]
125087351: keratin, type I cuticular Ha1 [K07604]
125087352: keratin, type I cuticular Ha3-I [K07604]
KRT34 (125087353): keratin, type I cuticular Ha1-like [K07604]
125087354: keratin, type I cuticular Ha3-II-like [K07604]
125087547: keratin, type I cytoskeletal 17 [K07604]
125087548: keratin, type I cytoskeletal 16 isoform X1 [K07604]
125087549: keratin, type I cytoskeletal 42 [K07604]
125087551: keratin, type I cytoskeletal 19 [K07604]
125087692: keratin, type I cytoskeletal 28 isoform X1 [K07604]
KRT26 (125087694): keratin, type I cytoskeletal 26-like [K07604]
KRT25 (125087695): keratin, type I cytoskeletal 25 [K07604]
KRT36 (125087791): keratin, type I cuticular Ha6 [K07604]
KRT15 (125087792): keratin, type I cytoskeletal 15 [K07604]
125087793: keratin, type I cytoskeletal 13-like [K07604]
KRT24 (125088075): keratin, type I cytoskeletal 24-like [K07604]
125104175: keratin, type I cytoskeletal 18-like [K07604]
KRT18 (125107797): keratin, type I cytoskeletal 18 [K07604]
125106422: keratin, type II cytoskeletal 2 oral-like [K07605]
125106423: keratin, type II cytoskeletal 1 [K07605]
KRT3 (125106424): keratin, type II cytoskeletal 3-like isoform X1 [K07605]
KRT79 (125106425): keratin, type II cytoskeletal 79 [K07605]
KRT77 (125106426): keratin, type II cytoskeletal 1b-like [K07605]
KRT4 (125106427): keratin, type II cytoskeletal 4-like [K07605]
KRT78 (125106428): keratin, type II cytoskeletal 78-like [K07605]
KRT5 (125106559): keratin, type II cytoskeletal 5 [K07605]
125106560: keratin, type II cytoskeletal 6A [K07605]
125106561: LOW QUALITY PROTEIN: keratin, type II cytoskeletal 6A-like [K07605]
KRT84 (125106562): keratin, type II cuticular Hb4-like [K07605]
KRT75 (125106563): keratin, type II cytoskeletal 75 [K07605]
125106564: keratin, type II cytoskeletal 73 isoform X1 [K07605]
KRT74 (125106565): keratin, type II cytoskeletal 74-like [K07605]
125106566: keratin, type II cuticular Hb5 isoform X1 [K07605]
KRT71 (125106567): keratin, type II cytoskeletal 71 [K07605]
KRT72 (125106568): keratin, type II cytoskeletal 72 [K07605]
KRT82 (125106569): keratin, type II cuticular Hb2 [K07605]
125106570: keratin, type II cuticular Hb1 [K07605]
125106571: keratin, type II microfibrillar, component 7C [K07605]
125106572: keratin, type II cuticular Hb5-like [K07605]
125106574: keratin, type II microfibrillar, component 7C-like [K07605]
125106575: keratin, type II cuticular Hb6 [K07605]
KRT7 (125106576): keratin, type II cytoskeletal 7 isoform X1 [K07605]
125106902: keratin, type II cytoskeletal 2 oral-like [K07605]
125106903: keratin, type II cytoskeletal 3-like [K07605]
KRT8 (125107461): keratin, type II cytoskeletal 8 isoform X1 [K07605]
KRT80 (125107739): keratin, type II cytoskeletal 80 isoform X1 [K07605]
KRT2 (125107799): keratin, type II cytoskeletal 2 epidermal isoform X1 [K07605]
125095918: LOW QUALITY PROTEIN: vimentin-like [K07606]
VIM (125106656): vimentin [K07606]
DES (125095395): desmin [K07610]
KRAS (125106241): GTPase KRas isoform X1 [K07827]
NRAS (125098043): GTPase NRas [K07828]
RRAS (125088514): Ras-related protein R-Ras [K07829]
RRAS2 (125080162): ras-related protein R-Ras2 [K07830]
MRAS (125103936): Ras-related protein M-Ras [K07831]
RAC2 (125107249): Ras-related C3 botulinum toxin substrate 2 [K07860]
RAC3 (125086620): Ras-related C3 botulinum toxin substrate 3 [K07861]
LATS2 (125096162): serine/threonine-protein kinase LATS2-like [K08791; EC 2.7.11.1]
LATS1 (125102626): serine/threonine-protein kinase LATS1 [K08791; EC 2.7.11.1]
125096218: LOW QUALITY PROTEIN: casein kinase I-like [K08957; EC 2.7.11.1]
CSNK1A1 (125099793): casein kinase I isoform X1 [K08957; EC 2.7.11.1]
TEAD1 (125079591): transcriptional enhancer factor TEF-1 isoform X1 [K09448]
TEAD2 (125089291): transcriptional enhancer factor TEF-4 isoform X1 [K09448]
TEAD3 (125102360): transcriptional enhancer factor TEF-5 isoform X1 [K09448]
TEAD4 (125107670): transcriptional enhancer factor TEF-3 isoform X1 [K09448]
125082256: LOW QUALITY PROTEIN: junction plakoglobin-like [K10056]
JUP (125087544): junction plakoglobin [K10056]
MYO1G (125081098): unconventional myosin-Ig isoform X1 [K10356]
MYO1H (125082046): unconventional myosin-Ih [K10356]
MYO1F (125086109): unconventional myosin-If isoform X1 [K10356]
MYO1C (125087426): unconventional myosin-Ic isoform X1 [K10356]
MYO1D (125087708): unconventional myosin-Id [K10356]
MYO1B (125094952): LOW QUALITY PROTEIN: unconventional myosin-Ib-like [K10356]
MYO1E (125105216): unconventional myosin-Ie [K10356]
MYO1A (125107680): unconventional myosin-Ia isoform X1 [K10356]
MYO7A (125079282): unconventional myosin-VIIa-like [K10359]
125104767: formin-1-like isoform X1 [K10367]
DSP (125102303): desmoplakin isoform X1 [K10381]
PKP1 (125086349): plakophilin-1 [K10387]
PKP2 (125106687): plakophilin-2 [K12642]
ERBIN (125099743): erbin isoform X1 [K12796]
PPP1R1B (125086858): protein phosphatase 1 regulatory subunit 1B isoform X1 [K15494]
125093034: 14-3-3 protein theta-like [K16197]
125093393: 14-3-3 protein theta-like [K16197]
125093581: 14-3-3 protein beta/alpha-like [K16197]
125094736: 14-3-3 protein theta-like [K16197]
YWHAZ (125097572): 14-3-3 protein zeta/delta [K16197]
YWHAB (125108359): 14-3-3 protein beta/alpha [K16197]
YWHAQ (125109228): 14-3-3 protein theta [K16197]
YWHAH (125082247): 14-3-3 protein eta [K16198]
YWHAG (125090912): 14-3-3 protein gamma [K16198]
125099906: protocadherin alpha-C2 isoform X1 [K16493]
125099907: protocadherin alpha-10-like [K16493]
125099909: protocadherin alpha-12-like [K16493]
PCDHAC1 (125099910): LOW QUALITY PROTEIN: protocadherin alpha-C1-like [K16493]
125099911: protocadherin alpha-10-like [K16493]
125099912: LOW QUALITY PROTEIN: protocadherin alpha-6-like [K16493]
125099913: LOW QUALITY PROTEIN: protocadherin alpha-7-like [K16493]
125100851: LOW QUALITY PROTEIN: protocadherin alpha-3-like [K16493]
125100853: protocadherin alpha-1-like [K16493]
125101165: protocadherin alpha-5-like [K16493]
125099924: protocadherin beta-11-like [K16494]
125099926: LOW QUALITY PROTEIN: protocadherin beta-15-like [K16494]
125100091: protocadherin beta-5 [K16494]
PCDH7 (125093615): protocadherin-7 isoform X1 [K16498]
PCDH20 (125094679): protocadherin-20 [K16498]
125094686: protocadherin-9 isoform X1 [K16498]
PCDH1 (125100176): protocadherin-1 isoform X1 [K16498]
PCDH15 (125084674): protocadherin-15 [K16500]
FAT3 (125079400): protocadherin Fat 3 isoform X1 [K16506]
FAT1 (125092287): protocadherin Fat 1 isoform X1 [K16506]
FAT2 (125099953): protocadherin Fat 2 [K16506]
125094097: protocadherin-23-like [K16507]
FAT4 (125093368): protocadherin Fat 4 [K16669]
LIMD1 (125081370): LIM domain-containing protein 1-like [K16682]
WTIP (125089694): Wilms tumor protein 1-interacting protein [K16682]
AJUBA (125103997): LIM domain-containing protein ajuba [K16682]
NF2 (125081868): merlin isoform X1 [K16684]
WWC1 (125099970): protein KIBRA [K16685]
SAV1 (125103696): scaffold protein salvador [K16686]
YAP1 (125110228): transcriptional coactivator YAP1 [K16687]
WWTR1 (125098616): WW domain-containing transcription regulator protein 1 [K16820]
ACTR2 (125108728): actin-related protein 2 isoform X1 [K17260]
ROCK2 (125108362): rho-associated protein kinase 2 isoform X1 [K17388; EC 2.7.11.39]
ACTR3B (125080717): actin-related protein 3B isoform X1 [K18584]
ACTR3 (125095958): actin-related protein 3 [K18584]
125103129: LOW QUALITY PROTEIN: actin-related protein 3-like [K18584]
125105596: LOW QUALITY PROTEIN: actin-related protein 3B-like [K18584]
SHOC2 (125085224): leucine-rich repeat protein SHOC2 [K19613]
ANKRD6 (125102860): ankyrin repeat domain-containing protein 6 isoform X1 [K21435]
USH1C (125078211): harmonin [K21877]
USH1G (125087101): Usher syndrome type-1G protein [K21878]
TMC1 (125083684): transmembrane channel-like protein 1 isoform X1 [K21988]
TMC6 (125086880): transmembrane channel-like protein 6 [K21988]
TMC8 (125086881): transmembrane channel-like protein 8 isoform X1 [K21988]
TMC4 (125088822): transmembrane channel-like protein 4 [K21988]
TMC5 (125090664): transmembrane channel-like protein 5 isoform X1 [K21988]
TMC7 (125091035): transmembrane channel-like protein 7 isoform X1 [K21988]
TMC3 (125105221): transmembrane channel-like protein 3 [K21988]
TMC2 (125109876): transmembrane channel-like protein 2 [K21988]
CDH26 (125109070): cadherin 26 [K22658]
LIMA1 (125106602): LIM domain and actin-binding protein 1-like isoform X1 [K23026]
EVL (125103726): Ena/VASP-like protein [K23487]
CTNND2 (125100645): catenin delta-2 [K23491]
CIB2 (125104898): calcium and integrin-binding protein 2 [K23837]
LHFPL3 (125081069): LHFPL tetraspan subfamily member 3 protein isoform X1 [K23893]
LHFPL1 (125091928): LHFPL tetraspan subfamily member 1 protein [K23893]
LHFPL6 (125096347): LHFPL tetraspan subfamily member 6 protein [K23893]
LHFPL2 (125101097): LHFPL tetraspan subfamily member 2 protein [K23893]
LHFPL5 (125103247): LHFPL tetraspan subfamily member 5 protein [K23893]
LHFPL4 (125109139): LHFPL tetraspan subfamily member 4 protein [K23893]
TMIE (125081150): transmembrane inner ear expressed protein [K23907]
PCDH19 (125092155): protocadherin-19, delta 2 [K28837]
PKP3 (125079998): plakophilin 3 [K28841]
